Organism: Enterococcus ureasiticus. Proteins placed by automatic annotation (unreviewed entries).

Member: ribonucleoside-diphosphate reductase (EC 1.17.4.1). Genes: BCR21_05835 (A0A1E5GGJ0), BCR21_05830 (A0A1E5GHL1)
  a 2'-deoxyribonucleoside 5'-diphosphate + [thioredoxin]-disulfide + H2O = a ribonucleoside 5'-diphosphate + [thioredoxin]-dithiol [RHEA:23252]

Pathway: DNA replication (genetic information processing) in Enterococcus ureasiticus.
